Pathway: Caprolactam degradation - Aquibium oceanicum
KEGG pathway meso00930
Organism: Aquibium oceanicum (Prokaryotes > Bacteria > Alphaproteobacteria > Aquibium)
The steps and any description are KEGG's general ones. This genome's genes are matched to them by orthology.
Only part of this genome's gene assignments is listed here.
Class: Metabolism > Xenobiotics biodegradation and metabolism

Reactions
* 5-Carboxy-2-pentenoyl-CoA => (3S)-3-Hydroxyadipyl-CoA. 5-Carboxy-2-pentenoyl-CoA + H2O <=> (3S)-3-Hydroxyadipyl-CoA (R06942, EC 4.2.1.17). Catalysed by enoyl-CoA hydratase: BSQ44_03705; 3-hydroxyacyl-CoA dehydrogenase / enoyl-CoA hydratase / 3-hydroxybutyryl-CoA epimerase: BSQ44_20340.
* (3S)-3-Hydroxyadipyl-CoA => 3-Oxoadipyl-CoA. (3S)-3-Hydroxyadipyl-CoA + NAD+ <=> 3-Oxoadipyl-CoA + NADH + H+ (R06941, EC 1.1.1.35). Catalysed by 3-hydroxyacyl-CoA dehydrogenase / enoyl-CoA hydratase / 3-hydroxybutyryl-CoA epimerase: BSQ44_20340.
